One subsystem of AGORA2 Coprococcus comes ERR1022290, a genome-scale metabolic model of Coprococcus comes ERR1022290, version 2.01: 7 reactions and 1 gene.

1. Ferrochelatase, Cytosol
   Fe2+ + Protoporphyrin => 2 H+ + Protoheme  (cytosol)

2. glutamate-1-semialdehyde aminotransferase, EC 5.4.3.8
   L-Glutamate 1-semialdehyde <=> 5-Amino-4-oxopentanoate  (cytosol)

3. Porphobilinogen Synthase, EC 4.2.1.24
   2 5-Amino-4-oxopentanoate => 2 H2O + H+ + Porphobilinogen  (cytosol)

4. Hydroxymethylbilane Synthase, EC 2.5.1.61, 4.3.1.8
   H2O + 4 Porphobilinogen => Hydroxymethylbilane + 4 Ammonium  (cytosol)

5. Uroporphyrinogen-Iii Synthase, EC 4.2.1.75
   Hydroxymethylbilane => H2O + Uroporphyrinogen III  (cytosol)

6. Uroporphyrinogen Decarboxylase (Uroporphyrinogen Iii), EC 4.1.1.37
   4 H+ + Uroporphyrinogen III => 4 CO2 + Coproporphyrinogen III  (cytosol)

7. Coproporphyrinogen Oxidase (O2 Required), EC 1.3.3.3
   Coproporphyrinogen III + 2 H+ + O2 => 2 CO2 + 2 H2O + Protoporphyrinogen IX  (cytosol)
   Genes: ERR1022290.contigs.RAST.CDS.406

Subsystem: Heme synthesis